A pathway in Rattus norvegicus.

Interactions (the order is not curated; it follows the arrows of the diagram):
1. Low glucose, hypoxia, ischemia, heat shock -> / (ATP:AMP complex)
2. / (ATP:AMP complex) -> Prkag3:Prkaa1:Prkag2:Prkag1:Prkab2:Prkab1:Prkaa2 complex
3. Prkag3:Prkaa1:Prkag2:Prkag1:Prkab2:Prkab1:Prkaa2 complex -> (Tsc2, Tsc1) (PMID 14651849, 15661536)
4. Prkag3:Prkaa1:Prkag2:Prkag1:Prkab2:Prkab1:Prkaa2 complex -> GEF + MEF2B (PMID 16105857, 19596898)
5. Prkag3:Prkaa1:Prkag2:Prkag1:Prkab2:Prkab1:Prkaa2 complex -| Rptor (PMID 19245654)
6. Prkag3:Prkaa1:Prkag2:Prkag1:Prkab2:Prkab1:Prkaa2 complex -| Pik3c3 (PMID 18328803)
7. Prkag3:Prkaa1:Prkag2:Prkag1:Prkab2:Prkab1:Prkaa2 complex -> Eef2k
8. Prkag3:Prkaa1:Prkag2:Prkag1:Prkab2:Prkab1:Prkaa2 complex -| (Gys1, Gys2) (PMID 2567185, 12502487)
9. Prkag3:Prkaa1:Prkag2:Prkag1:Prkab2:Prkab1:Prkaa2 complex -| Elavl1
10. Prkag3:Prkaa1:Prkag2:Prkag1:Prkab2:Prkab1:Prkaa2 complex -> Tp53
11. Prkag3:Prkaa1:Prkag2:Prkag1:Prkab2:Prkab1:Prkaa2 complex -> Pfkfb3 (PMID 11069105, 12392881)
12. Prkag3:Prkaa1:Prkag2:Prkag1:Prkab2:Prkab1:Prkaa2 complex -| Crtc2 (PMID 16479585, 19098422)
13. Prkag3:Prkaa1:Prkag2:Prkag1:Prkab2:Prkab1:Prkaa2 complex -| Hmgcr
14. Prkag3:Prkaa1:Prkag2:Prkag1:Prkab2:Prkab1:Prkaa2 complex -| Lipe
15. Prkag3:Prkaa1:Prkag2:Prkag1:Prkab2:Prkab1:Prkaa2 complex -| (Acaca, Acacb)
16. Prkag3:Prkaa1:Prkag2:Prkag1:Prkab2:Prkab1:Prkaa2 complex -| Srebf1
17. Prkag3:Prkaa1:Prkag2:Prkag1:Prkab2:Prkab1:Prkaa2 complex -| Hnf4a (PMID 12740371)
18. (Tsc2, Tsc1) -| Mtor
19. Pik3c3 -> Mtor (dashed line)
20. Pik3c3 -> (Rps6kb1, Rps6kb2) (dashed line)
21. (Rps6kb1, Rps6kb2) -> [Protein synthesis]
22. Eef2k -| Eef2
23. (Gys1, Gys2) -> [Glycogen synthesis]
24. Elavl1 -> (Ccna2, Ccna1)
25. Elavl1 -> Cdkn1a
26. Elavl1 -> Ccnb1
27. Pfkfb3 -> [Glycolysis]
28. Crtc2 -> Ppargc1b (PMID 16364253)
29. Ppargc1b -> [Gluconeogenesis]
30. Hmgcr -> [Sterol / isoprenoid synthesis]
31. Lipe -> [Lipolysis]
32. (Acaca, Acacb) -> Malonyl-CoA
33. Malonyl-CoA -| (Cpt1b, Cpt1a, Cpt1c)
34. (Cpt1b, Cpt1a, Cpt1c) -> [Fatty acid oxidation]
35. Srebf1 -> Fasn
36. Fasn -> [Hepatic fatty acid and VLDL synthesis]
37. Hnf4a -> [Hepatic fatty acid and VLDL synthesis]
38. Adipoq -> Prkag3:Prkaa1:Prkag2:Prkag1:Prkab2:Prkab1:Prkaa2 complex (with (Adipor2, Adipor1))
39. Lep -> Brain
40. Lep -> Prkag3:Prkaa1:Prkag2:Prkag1:Prkab2:Prkab1:Prkaa2 complex (with Lepr)
41. Brain -> (Adra1b, Adra1a)
42. Glucose <-> Slc2a4 [vesicle] (with Slc2a4; promoted by Prkag3:Prkaa1:Prkag2:Prkag1:Prkab2:Prkab1:Prkaa2 complex; dashed line)
43. Insulin -> Pik3r3:Pik3r1:Pik3cb:Pik3ca:Pik3cg:Pik3cd:Pik3r2 complex (with Insr)
44. Pik3r3:Pik3r1:Pik3cb:Pik3ca:Pik3cg:Pik3cd:Pik3r2 complex -> Akt1
45. Metformin -> / (ATP:AMP complex)
46. Plcb1 -> Calcium
47. Calcium -> (Camkk2, Camkk1)
48. (Camkk2, Camkk1) -> Prkag3:Prkaa1:Prkag2:Prkag1:Prkab2:Prkab1:Prkaa2 complex
49. Strada:Stradb:Stk11:Cab39 complex -> Prkag3:Prkaa1:Prkag2:Prkag1:Prkab2:Prkab1:Prkaa2 complex
50. cAMP -> (Prkacb, PRKACG)
51. (Prkacb, PRKACG) -> Prkag3:Prkaa1:Prkag2:Prkag1:Prkab2:Prkab1:Prkaa2 complex
52. (Akt2, Akt1) -| Prkag3:Prkaa1:Prkag2:Prkag1:Prkab2:Prkab1:Prkaa2 complex (PMID 16027121)
53. (Akt2, Akt1) -> Mtor:Rptor complex
54. Mtor:Rptor complex -> (Rps6kb1, Rps6kb2)
55. Mtor:Rptor complex -| Eif4ebp1 (PMID 9472019)
56. Eif4ebp1 -| [Protein synthesis]
57. (MEF2B, GEF) drives transcription or translation of Slc2a4

Genes and proteins (65): Tp53, Hmgcr, Adra1b, Elavl1, Ccna2, Ccna1, Cdkn1a, Ccnb1, Adra1a, Akt2, Pik3r3, Camkk2, Adipor2, Rps6kb1, Eif4ebp1, Prkag3, Gys1, Tsc2, Prkaa1, Akt1, Acaca, Lep, Srebf1, Insr, Pik3c3, Prkag2, Mtor, Prkag1, Pik3r1, Strada, Prkab2, Tsc1, Pik3cb, Pik3ca, Stradb, Adipor1, Ppargc1b, Lipe, Prkab1, Plcb1, Mef2b, Eef2k, Cpt1b, Slc2a4, Fasn, Rps6kb2, Cpt1a, Crtc2, Hnf4a, Lepr, Pfkfb3, Pik3cg, Gys2, Camkk1, Stk11, Eef2, Cab39, Cpt1c, Prkacb, Pik3cd, Prkaa2, Rptor, Pik3r2, Adipoq, Acacb

Metabolites: Metformin, Glucose, cAMP, ATP, Calcium, AMP, Malonyl-CoA

Pathway name: AMP-activated protein kinase signaling
Rattus norvegicus pathway, WikiPathways WP1403
This pathway was inferred from Homo sapiens pathway WP1403.gpml (WP1403_r140847) with a 94.0% conversion rate.
Classified as: signaling pathway; ATP biosynthetic pathway; adenosine monophosphate-activated protein kinase (AMPK) signaling pathway

AMPK signaling pathway, a fuel sensor and regulator, promotes ATP-producing and inhibits ATP-consuming pathways in various tissues. AMPK is a heterotrimer composed of alpha-catalytic and beta and gamma-regulatory subunits. Humans and rodents have two alpha and beta and three gamma isoforms; some genes are subject to alternative splicing increasing the range of possible heterotrimer combinations. Cellular stresses that inhibit ATP production or increase its consumption change the AMP:ATP ratio and activate the pathway. AMPK activation by AMP is not completely understood; the current model states that binding of AMP to the gamma subunit leads to conformational changes that allosterically activate AMPK and render phosphorylated-Thr172 unavailable for inhibitory dephosphorylation. ATP antagonizes the effect of AMP; both AMP and ATP bind in a mutually exclusive manner to the Bateman (CBS) domains of the gamma subunit. The upstream kinase, known as Lkb1, is a complex of one catalytic and two regulatory subunits; Lkb1 is believed to be 'constitutively active'. In certain cell types, Thr172 can be phosphorylated by calmodulin-dependent protein kinase kinases (CAmKK), in turn activated by calcium. A well known role of AMPK is in the regulation of lipid metabolism; it stimulates fatty acids oxidation and inhibits their synthesis. Phosphorylation by AMPK inhibits acetyl-CoA carboxylase (ACC) and results in reduced levels of malonyl-CoA product. Malonyl CoA is a substrate in the de novo synthesis of fatty acids and fatty acids elongation. Importantly, it is also an inhibitor of the carnitine palmitoyl transferase I, required for the transfer of primed cytosolic fatty acids into the mitochondrion where they can undergo degradative beta-oxidation. AMPK inhibits mTOR signaling pathway by activating Tsc2 and downstream of Tsc2 by inhibiting Raptor component of mTOR complex 1 [note that this effect is opposite to Tsc2 phosphorylation and inactivation by PI3K-Akt signaling downstream of insulin]. AMPK is also involved in promoting glucose uptake and utilization and integrates adipokynes and hormonal signals in both the hypothalamus and the periphery with potential impact on energy expenditure and uptake by molecular mechanisms that remain to be established. Due to its roles in fuel regulation, the AMPK pathway is regarded as a potential therapeutic target for diabetes type II, obesity and metabolic syndrome. As a note, drugs used in the treatment of insulin resistance and diabetes can activate AMPK.

AMP-activated protein kinase (AMPK) plays a key role as a master regulator of cellular energy homeostasis. The kinase is activated in response to stresses that deplete cellular ATP supplies such as low glucose, hypoxia, ischemia and heat shock. It exists as a heterotrimeric complex composed of a catalytic α subunit and regulatory β and γ subunits. Binding of AMP to the γ subunit allosterically activates the complex, making it a more attractive substrate for its major upstream AMPK kinase, LKB1. Several studies indicate that signaling through adiponectin, leptin and CAMKKβ may also be important in activating AMPK.

As a cellular energy sensor responding to low ATP levels, AMPK activation positively regulates signaling pathways that replenish cellular ATP supplies. For example, activation of AMPK enhances both the transcription and translocation of GLUT4, resulting in an increase in insulin-stimulated glucose uptake. In addition, it also stimulates catabolic processes such as fatty acid oxidation and glycolysis via inhibition of ACC and activation of PFK2. AMPK negatively regulates several proteins central to ATP consuming processes such as TORC2, glycogen synthase, SREBP-1 and TSC2, resulting in the downregulation or inhibition of gluconeogenesis, glycogen, lipid and protein synthesis. Due to its role as a central regulator of both lipid and glucose metabolism, AMPK is considered to be a key therapeutic target for the treatment of obesity, type II diabetes mellitus, and cancer.

Proteins on this pathway have targeted assays available via the CPTAC Assay Portal.

Linked pathways: Glycogen synthesis; Hepatic fatty acid and VLDL synthesis; Sterol / isoprenoid synthesis; Glycolysis; Lipolysis; Protein synthesis; Gluconeogenesis; Fatty acid oxidation
Diagram labels: PI3 kinase; GLUT4 vesicle; AMP kinase
References:
- Carling D et al. (1989) The substrate and sequence specificity of the AMP-activated protein kinase. Phosphorylation of glycogen synthase and phosphorylase kinase. Biochim Biophys Acta. PMID 2567185
- Hahn-Windgassen A et al. (2005) Akt activates the mammalian target of rapamycin by regulating cellular ATP level and AMPK activity. J Biol Chem. PMID 16027121
- Marsin AS et al. (2000) Phosphorylation and activation of heart PFK-2 by AMPK has a role in the stimulation of glycolysis during ischaemia. Curr Biol. PMID 11069105
- Findlay GM et al. (2005) TSC1-2 tumour suppressor and regulation of mTOR signalling: linking cell growth and proliferation? Curr Opin Genet Dev. PMID 15661536
- Fu A et al. (2008) Using kinomics to delineate signaling pathways: control of CRTC2/TORC2 by the AMPK family. Cell Cycle. PMID 19098422
- Shaw RJ (2009) LKB1 and AMP-activated protein kinase control of mTOR signalling and growth. Acta Physiol (Oxf). PMID 19245654
- Inoki K et al. (2003) TSC2 mediates cellular energy response to control cell growth and survival. Cell. PMID 14651849
- Halse R et al. (2003) Regulation of glycogen synthase by glucose and glycogen: a possible role for AMP-activated protein kinase. Diabetes. PMID 12502487
- Lee WJ et al. (2006) AMPK activation increases fatty acid oxidation in skeletal muscle by activating PPARalpha and PGC-1. Biochem Biophys Res Commun. PMID 16364253
- Gingras AC et al. (1998) 4E-BP1, a repressor of mRNA translation, is phosphorylated and inactivated by the Akt(PKB) signaling pathway. Genes Dev. PMID 9472019
- Hue L et al. (2002) Insulin and ischemia stimulate glycolysis by acting on the same targets through different and opposing signaling pathways. J Mol Cell Cardiol. PMID 12392881
- Viana R et al. (2008) Role of AMP-activated protein kinase in autophagy and proteasome function. Biochem Biophys Res Commun. PMID 18328803
- Murgia M et al. (2009) Multiple signalling pathways redundantly control glucose transporter GLUT4 gene transcription in skeletal muscle. J Physiol. PMID 19596898
- Holmes BF et al. (2005) Regulation of muscle GLUT4 enhancer factor and myocyte enhancer factor 2 by AMP-activated protein kinase. Am J Physiol Endocrinol Metab. PMID 16105857
- Hong YH et al. (2003) AMP-activated protein kinase regulates HNF4alpha transcriptional activity by inhibiting dimer formation and decreasing protein stability. J Biol Chem. PMID 12740371
- Cheng A et al. (2006) More TORC for the gluconeogenic engine. Bioessays. PMID 16479585